Thiamine metabolism - Colletes gigas
KEGG pathway cgig00730
Organism: Colletes gigas (Eukaryotes > Animals > Insects > Hymenoptera)
The steps and any description are KEGG's general ones. This genome's genes are matched to them by orthology.
Class: Metabolism > Metabolism of cofactors and vitamins

## Reactions
- Thiamin monophosphate => Thiamine. Thiamin monophosphate + H2O <=> Thiamine + Orthophosphate (R02135, EC 3.1.3.1, 3.1.3.2). Catalysed by alkaline phosphatase: Alp4 (122398011), 122400523, Alp12 (122404007); low molecular weight phosphotyrosine protein phosphatase: 122402810.
- Thiamine => Thiamin diphosphate. ATP + Thiamine <=> AMP + Thiamin diphosphate (R00619, EC 2.7.6.2). Catalysed by thiamine pyrophosphokinase: 122402885, 122403077.
- Thiamin diphosphate => Thiamin monophosphate. Thiamin diphosphate + H2O <=> Thiamin monophosphate + Orthophosphate (R00615, EC 3.6.1.15). Catalysed by nucleoside-triphosphatase: 122399748.
- Thiamin diphosphate => Thiamin triphosphate. Thiamin diphosphate + ADP <=> Thiamin triphosphate + AMP (R11319, EC 2.7.4.3). Catalysed by adenylate kinase: 122398465, Ak1 (122403011), Ak2 (122404051).
- [Enzyme]-cysteine + L-Cysteine => [Enzyme]-S-sulfanylcysteine. [Enzyme]-cysteine + L-Cysteine <=> [Enzyme]-S-sulfanylcysteine + L-Alanine (R07460, EC 2.8.1.7). Catalysed by cysteine desulfurase: Nfs1 (122399637).
